Pathway: Linoleic acid metabolism - Castanea sativa (European chestnut)
KEGG pathway csaa00591
Organism: Castanea sativa (European chestnut) (Eukaryotes > Plants > Eudicots > Beech family)
Derived from the reference map by orthology, which does not show that the pathway is active here.
Only part of this genome's gene assignments is listed here.
Class: Metabolism > Lipid metabolism

Reactions
- Phosphatidylcholine => Linoleate. Phosphatidylcholine + H2O <=> 1-Acyl-sn-glycero-3-phosphocholine + Linoleate (R07064, EC 3.1.1.4). Catalysed by TAG lipase / steryl ester hydrolase / phospholipase A2 / LPA acyltransferase: 142610303.
- Linoleate => (9Z,11E)-(13S)-13-Hydroperoxyoctadeca-9,11-dienoic acid. Linoleate + Oxygen <=> (9Z,11E)-(13S)-13-Hydroperoxyoctadeca-9,11-dienoic acid (R03626, EC 1.13.11.12). Catalysed by lipoxygenase: 142605651.
